Nicotinate and nicotinamide metabolism - Sphaerotilus microaerophilus
KEGG pathway smio00760
Organism: Sphaerotilus microaerophilus (Prokaryotes > Bacteria > Betaproteobacteria > Sphaerotilus)
Derived from the reference map by orthology, which does not show that the pathway is active here.
Class: Metabolism > Metabolism of cofactors and vitamins

NAD biosynthesis, aspartate => quinolinate => NAD (module M00115, complete in this genome)
Step 1: L-Aspartate => Iminoaspartate. L-Aspartate + Oxygen <=> Iminoaspartate + Hydrogen peroxide (R00481, EC 1.4.3.16). Catalysed by L-aspartate oxidase: nadB (CATMQ487_34110).
Step 2: Iminoaspartate => Quinolinate. Quinolinate + 2 H2O + Orthophosphate <=> Iminoaspartate + Glycerone phosphate (R04292, EC 2.5.1.72). Catalysed by quinolinate synthase: nadA (CATMQ487_34090).
Step 3: Quinolinate => Nicotinate D-ribonucleotide. Nicotinate D-ribonucleotide + Diphosphate + CO2 <=> Quinolinate + 5-Phospho-alpha-D-ribose 1-diphosphate (R03348, EC 2.4.2.19). Catalysed by nicotinate-nucleotide pyrophosphorylase (carboxylating): nadC (CATMQ487_26430).
Step 4: Nicotinate D-ribonucleotide <=> Deamino-NAD+. ATP + Nicotinate D-ribonucleotide <=> Diphosphate + Deamino-NAD+ (R03005, EC 2.7.7.18). Catalysed by nicotinate-nucleotide adenylyltransferase: nadD (CATMQ487_28980).
Step 5: Deamino-NAD+ => NAD+. ATP + Deamino-NAD+ + L-Glutamine + H2O <=> AMP + Diphosphate + NAD+ + L-Glutamate (R00257, EC 6.3.5.1). Catalysed by NAD+ synthase (glutamine-hydrolysing): nadE (CATMQ487_39980).

Further reactions
* Succinate semialdehyde => Succinate. Succinate semialdehyde + NAD+ + H2O <=> Succinate + NADH + H+ (R00713, EC 1.2.1.16). Catalysed by succinate-semialdehyde dehydrogenase / glutarate-semialdehyde dehydrogenase: gabG (CATMQ487_25530).
* Succinate semialdehyde => Succinate. Succinate semialdehyde + NADP+ + H2O <=> Succinate + NADPH + H+ (R00714, EC 1.2.1.16, 1.2.1.79). Catalysed by succinate-semialdehyde dehydrogenase / glutarate-semialdehyde dehydrogenase: gabG.
* Nicotinate D-ribonucleotide => Nicotinate D-ribonucleoside. Nicotinate D-ribonucleotide + H2O <=> Nicotinate D-ribonucleoside + Orthophosphate (R03346, EC 3.1.3.5). Catalysed by 5'/3'-nucleotidase: surE (CATMQ487_24690).
* Nicotinamide D-ribonucleotide <=> NAD+. ATP + Nicotinamide D-ribonucleotide <=> Diphosphate + NAD+ (R00137, EC 2.7.7.18). Catalysed by nicotinate-nucleotide adenylyltransferase: nadD.
* NAD+ => NADP+. ATP + NAD+ <=> ADP + NADP+ (R00104, EC 2.7.1.23). Catalysed by NAD+ kinase: nadK (CATMQ487_10930).
* NAD+ => Nicotinamide. NAD+ + Histone N6-acetyl-L-lysine + H2O <=> Nicotinamide + Histone-L-lysine + O-Acetyl-ADP-ribose + H+ (R10633, EC 2.3.1.286). Catalysed by NAD-dependent protein deacetylase/lipoamidase: cobB1 (CATMQ487_19820).
* NAD+ => Nicotinamide. NAD+ + Protein N6-acetyl-L-lysine + H2O <=> Nicotinamide + Protein lysine + O-Acetyl-ADP-ribose + H+ (R10634, EC 2.3.1.286). Catalysed by NAD-dependent protein deacetylase/lipoamidase: cobB1.
* NAD+ <=> NADP+. NADPH + NAD+ + H+ <=> NADP+ + NADH + H+ (R13176, EC 7.1.1.1). Catalysed by proton-translocating NAD(P)+ transhydrogenase subunit alpha: pntA (CATMQ487_07130); proton-translocating NAD(P)+ transhydrogenase subunit beta: pntB (CATMQ487_07140).
* Nicotinamide D-ribonucleotide => Nicotinate D-ribonucleotide. Nicotinamide D-ribonucleotide + H2O <=> Nicotinate D-ribonucleotide + Ammonia (R02322, EC 3.5.1.42). Catalysed by nicotinamide-nucleotide amidase: CATMQ487_08500.
* Nicotinamide D-ribonucleotide => Nicotinamide-beta-riboside. Nicotinamide D-ribonucleotide + H2O <=> Nicotinamide-beta-riboside + Orthophosphate (R02323, EC 3.1.3.5). Catalysed by 5'/3'-nucleotidase: surE.

Modules complete in this genome
* NAD biosynthesis, aspartate => quinolinate => NAD (M00115)
